# Phytohormone action > signalling peptides > NCRP (non-cysteine-rich-peptide) category > PIP/PIPL-peptide activity > PIP/PIPL-precursor polypeptide

Organism: Oryza brachyantha
Source: MapMan bin assignment (PLAZA 5.0)

Genes assigned to this bin (9):
LOC107304454 OB01G16630 OB01G38670 OB04G24490 OB05G16240 OB05G16270 OB05G16280 OB05G31200 OB08G28930

Identifier: 11.10.1.1.1
Parent bin: Phytohormone action > signalling peptides > NCRP (non-cysteine-rich-peptide) category > PIP/PIPL-peptide activity
